Pathway: Arginine biosynthesis - Komagataeibacter medellinensis
KEGG pathway gxy00220
Organism: Komagataeibacter medellinensis (Prokaryotes > Bacteria > Alphaproteobacteria > Komagataeibacter)
Genes are placed on KEGG's reference pathway by orthology. The organism may not use every step.
Class: Metabolism > Amino acid metabolism

## Ornithine biosynthesis, glutamate => ornithine (module M00028, complete in this genome)
1. L-Glutamate => N-Acetyl-L-glutamate. Acetyl-CoA + L-Glutamate <=> CoA + N-Acetyl-L-glutamate (R00259, EC 2.3.1.1). Catalysed by glutamate N-acetyltransferase / amino-acid N-acetyltransferase: GLX_13490.
2. N-Acetyl-L-glutamate => N-Acetyl-L-glutamate 5-phosphate. ATP + N-Acetyl-L-glutamate <=> ADP + N-Acetyl-L-glutamate 5-phosphate (R02649, EC 2.7.2.8). Catalysed by acetylglutamate kinase: GLX_25950.
3. N-Acetyl-L-glutamate 5-phosphate => N-Acetyl-L-glutamate 5-semialdehyde. N-Acetyl-L-glutamate 5-semialdehyde + Orthophosphate + NADP+ <=> N-Acetyl-L-glutamate 5-phosphate + NADPH + H+ (R03443, EC 1.2.1.38). Catalysed by N-acetyl-gamma-glutamyl-phosphate reductase: GLX_24970.
4. N-Acetyl-L-glutamate 5-semialdehyde => N-Acetylornithine. N-Acetylornithine + 2-Oxoglutarate <=> N-Acetyl-L-glutamate 5-semialdehyde + L-Glutamate (R02283, EC 2.6.1.11). Catalysed by acetylornithine/N-succinyldiaminopimelate aminotransferase: GLX_12720.
5. N-Acetylornithine <=> L-Ornithine. N-Acetylornithine + L-Glutamate <=> L-Ornithine + N-Acetyl-L-glutamate (R02282, EC 2.3.1.35). Catalysed by glutamate N-acetyltransferase / amino-acid N-acetyltransferase: GLX_13490.

## Arginine biosynthesis, ornithine => arginine (module M00844, complete in this genome)
1. Carbamoyl phosphate + L-Ornithine => L-Citrulline. Carbamoyl phosphate + L-Ornithine <=> Orthophosphate + L-Citrulline (R01398, EC 2.1.3.3). Catalysed by ornithine carbamoyltransferase: GLX_12730.
2. L-Citrulline + L-Aspartate => N-(L-Arginino)succinate. ATP + L-Citrulline + L-Aspartate <=> AMP + Diphosphate + N-(L-Arginino)succinate (R01954, EC 6.3.4.5). Catalysed by argininosuccinate synthase: GLX_06620.
3. N-(L-Arginino)succinate => L-Arginine + Fumarate. N-(L-Arginino)succinate <=> Fumarate + L-Arginine (R01086, EC 4.3.2.1). Catalysed by argininosuccinate lyase: GLX_00170.

## Ornithine-ammonia cycle (module M00978, partly present)
1. Ammonia => L-Glutamine. ATP + L-Glutamate + Ammonia <=> ADP + Orthophosphate + L-Glutamine (R00253, EC 6.3.1.2). Catalysed by glutamine synthetase: GLX_21030.
2. L-Glutamine => Carbamoyl phosphate. 2 ATP + L-Glutamine + HCO3- + H2O <=> 2 ADP + Orthophosphate + L-Glutamate + Carbamoyl phosphate (R00575, EC 6.3.5.5). Catalysed by carbamoyl-phosphate synthase large subunit: GLX_10010; carbamoyl-phosphate synthase small subunit: GLX_10000.
3. Carbamoyl phosphate => L-Citrulline. Reaction R01398 (GLX_12730), as in step 1 of module M00844.
4. L-Citrulline => N-(L-Arginino)succinate. Reaction R01954 (GLX_06620), as in step 2 of module M00844.
5. N-(L-Arginino)succinate => L-Arginine. Reaction R01086 (GLX_00170), as in step 3 of module M00844.
6. L-Arginine => CO2 + Ammonia. Reaction R13308. No gene is listed for this step.

## Further reactions
* L-Glutamine => Ammonia. L-Glutamine + H2O <=> L-Glutamate + Ammonia (R00256, EC 3.5.1.2, 6.3.5.5). Catalysed by carbamoyl-phosphate synthase large subunit: GLX_10010; carbamoyl-phosphate synthase small subunit: GLX_10000; phosphoribosylformylglycinamidine synthase subunit PurQ / glutaminase: GLX_07400.
* 2-Oxoglutarate => L-Glutamate. L-Aspartate + 2-Oxoglutarate <=> Oxaloacetate + L-Glutamate (R00355, EC 2.6.1.1). Catalysed by aspartate aminotransferase: GLX_09460, GLX_09470.

## Modules complete in this genome
* Ornithine biosynthesis, glutamate => ornithine (M00028)
* Arginine biosynthesis, ornithine => arginine (M00844)
